Pathway: Basal transcription factors - Wallemia ichthyophaga
KEGG pathway wic03022
Organism: Wallemia ichthyophaga (Eukaryotes > Fungi > Basidiomycetes > Wallemiomycetes)
Genes are placed on KEGG's reference pathway by orthology. The organism may not use every step.
Class: Genetic Information Processing > Transcription

[Genes]
  J056_002648: Transcription initiation factor IIA subunit 2 [K03123]
  J056_004304: Transcription initiation factor IIB [K03124]
  J056_000874: TATA-box-binding protein [K03120]
  J056_000354: Putative transcription initiation factor TFIID kDa subunit [K23358; EC 2.3.1.48]
  J056_001459: Transcription initiation factor TFIID subunit 2 [K03128]
  J056_001574: Transcription initiation factor TFIID subunit 7 [K03132]
  J056_004299: Transcription initiation factor TFIID subunit 10 [K03134]
  J056_002260: Transcription initiation factor TFIID subunit 5 [K03130]
  J056_003647: Transcription initiation factor TFIID subunit 12 [K03126]
  J056_002845: Transcription initiation factor TFIID subunit 6 [K03131]
  J056_002210: Transcription initiation factor TFIID subunit 11 [K03135]
  J056_003086: Transcription initiation factor TFIID subunit 13 [K03127]
  J056_004780: Transcription initiation factor IIE subunit alpha [K03136]
  J056_002086: Transcription initiation factor IIE subunit beta [K03137]
  J056_002087: Transcription initiation factor IIE subunit beta [K03137]
  J056_004310: Transcription initiation factor IIF subunit alpha [K03138]
  J056_004596: Transcription initiation factor IIF subunit beta [K03139; EC 5.6.2.-]
  J056_001891: RNA polymerase II transcription factor B subunit 1 [K03141]
  J056_004598: Suppressor of stem-loop protein 1 [K03142]
  J056_004697: General transcription factor IIH subunit 3 [K03143]
  J056_002953: RNA polymerase II transcription factor B subunit 2 [K03144]
  J056_000041: putative DNA repair helicase ercc3 [K10843; EC 5.6.2.4]
  J056_003261: DNA repair helicase rad15 [K10844; EC 5.6.2.3]
  J056_003243: RNA polymerase II transcription factor B subunit 5 [K10845]
  J056_003680: Serine/threonine-protein kinase crk1 [K02202; EC 2.7.11.22, 2.7.11.23]
  J056_002237: RNA polymerase II transcription factor B subunit 3 [K10842]
  J056_001846: Cyclin CCL1 [K06634]
